Organism: Balaeniceps rex. Proteins placed by automatic annotation (unreviewed entries).

Other members. Genes: Phka2 (BALREX_R13240, A0A7L2U1N9), Phkb (BALREX_R06014, A0A7L2U262), Phka1 (BALREX_R09272, A0A7L2UY83)

Pathway: glycogen metabolism (glycan biosynthesis) in Balaeniceps rex.
